EMBL GEMs Helicobacter bizzozeronii CIII 1: genome-scale metabolic model of Helicobacter bizzozeronii CIII 1
Built automatically with CarveMe from the RefSeq genome (Machado et al. 2018, PMID 30192979).

The model has 867 reactions, 745 metabolites and 332 genes. Metabolites by compartment: cytosol 524, periplasm 121, extracellular space 100.
The model file names no subsystems; reactions are grouped by the subsystem or pathway that their identifiers have in BiGG, VMH, KEGG or MetaCyc, so a group may be only a fragment of its pathway.

Subsystems (reactions, genes):
- Exchange and demand reactions: 101, 0
- Cofactor and Prosthetic Group Biosynthesis: 78, 54
- Transport, Inner Membrane: 67, 14
- Transport, Outer Membrane Porin: 44, 3
- Nucleotide Salvage Pathway: 42, 15
- Transport: 35, 16
- Membrane Lipid Metabolism: 35, 5
- Glycerophospholipid metabolism: 34, 3
- Transport, extracellular: 31, 18
- Cell Envelope Biosynthesis: 29, 14
- Lipopolysaccharide Biosynthesis / Recycling: 28, 11
- Murein Recycling: 19, 7
- Inorganic Ion Transport and Metabolism: 19, 2
- Alternate Carbon Metabolism: 18, 10
- Purine and Pyrimidine Biosynthesis: 18, 13
- Methionine Metabolism: 18, 4
- Tyrosine, Tryptophan, and Phenylalanine Metabolism: 18, 14
- Arginine and proline metabolism: 13, 8
- Glycolysis / Gluconeogenesis: 12, 11
- Threonine and Lysine Metabolism: 12, 13
- Oxidative Phosphorylation: 12, 7
- Lysine metabolism: 11, 0
- Pentose phosphate pathway: 11, 6
- Valine, leucine, and isoleucine metabolism: 9, 3
- Transport, Outer Membrane: 8, 1
- Cysteine Metabolism: 8, 7
- Folate Metabolism: 8, 3
- Murein Biosynthesis: 8, 3
- Alanine and Aspartate Metabolism: 7, 6
- Reactions with no subsystem: 6, 2
- Vitamins and Cofactor Biosynthesis: 5, 3
- Glycine and Serine Metabolism: 5, 5
- Amino Acid Metabolism: 5, 4
- Respiratory chain: 5, 10
- Citric Acid Cycle: 4, 3
- Pyruvate metabolism: 4, 2
- Methylglyoxal Metabolism: 4, 2
- TCA cycle: 4, 9
- Glutamate metabolism: 4, 3
- Riboflavin metabolism: 3, 3
- Nitrogen metabolism: 3, 1
- Carbohydrates and related molecules: 3, 3
- Folate biosynthesis: 3, 1
- Central Metabolism: 3, 4
- Anaplerotic Reactions: 3, 3
- Lipids: 2, 0
- Nucleotides and nucleic acids: 2, 1
- Thiamine metabolism: 2, 1
- Other Amino Acid Metabolism: 2, 2
- Aromatic Compound degradation: 2, 0
- Fatty acid synthesis: 2, 0
- Glycerolipid Synthesis: 2, 1
- Nucleotide Metabolism: 2, 1
- Purine metabolism: 2, 0
- Biomass and maintenance functions: 2, 2
- Aminosugars metabolism: 1, 0
- Transport of unknown mechanism: 1, 0
- IMP Biosynthesis: 1, 1
- Glycerolipid metabolism: 1, 2
- Ubiquinone Biosynthesis: 1, 0
- Phenylalanine, tyrosine and tryptophan biosynthesis: 1, 0
- Urea cycle/amino group metabolism: 1, 1
- ROS Detoxification: 1, 1
- Pyrimidine metabolism: 1, 1
- UTP/CTP de novo Synthesis: 1, 1
- Fructose and mannose metabolism: 1, 1
- Wood Ljungadhl Pathway: 1, 2
- Membrane Metabolism: 1, 0
- Glyoxylate and dicarboxylate metabolism: 1, 1
- Butanoate metabolism: 1, 1
- Polyprenyl Metabolism: 1, 1
- Channel-type facilitator: 1, 1
- Nitrite metabolism: 1, 1
- Glutathione metabolism: 1, 1
- Sulfur metabolism: 1, 0
- Glycolysis: 1, 4
- Respiration: 1, 1
- Histidine metabolism: 1, 0
- Amino acids and related molecules: 1, 1
- Oxidoreduction of electron transfer metabolites: 1, 1
- FUM transport: 1, 1
- Nucleotide interconversion: 1, 1
- Tryptophan metabolism: 1, 1
- Aminosugar metabolism: 1, 2
- UREA CYCLE: 1, 6

Biomass reaction Biomass reaction: 0.000215957 10-Formyltetrahydrofolate + 0.497466 L-Alanine + 0.000215957 S-Adenosyl-L-methionine + 0.286451 L-Arginine + 0.233442 L-Asparagine + 0.233442 L-Aspartate + 52.4155 ATP + 0.00504062 Calcium + 0.00504062 Chloride + 0.000557809 Coenzyme A + 9.68419e-05 Co2+ + 0.129292 CTP + 0.000686609 Cu2+ + 0.0886878 L-Cysteine + 0.0253397 DATP + 0.0261638 DCTP + 0.0261638 DGTP + 0.0253397 DTTP + 0.000215957 Flavin adenine dinucleotide oxidized + 0.00650293 Fe2+ + 0.00756142 Fe3+ + 0.254849 L-Glutamine + 0.254849 L-Glutamate + 0.59329 Glycine + 0.208303 GTP + 47.0666 H2O + 0.0917461 L-Histidine + 0.281354 L-Isoleucine + 0.189029 Potassium + 0.436303 L-Leucine + 0.332324 L-Lysine + 0.148832 L-Methionine + 0.00840103 Magnesium + 0.000215957 5,10-Methylenetetrahydrofolate + 0.000669178 Mn2+ + 9.68419e-05 Menaquinol 8 + 0.00177318 Nicotinamide adenine dinucleotide + 0.000432883 Nicotinamide adenine dinucleotide phosphate + 0.179414 L-Phenylalanine + 0.214074 L-Proline + 0.000215957 Pyridoxal 5'-phosphate + 0.000215957 Riboflavin + 0.208977 L-Serine + 0.004201 Sulfate + 0.000215957 5,6,7,8-Tetrahydrofolate + 0.000215957 Thiamine diphosphate + 0.245675 L-Threonine + 0.0550478 L-Tryptophan + 0.133541 L-Tyrosine + 0.0968419 Undecaprenyl-diphospho-N-acetylmuramoyl-(N-acetylglucosamine)-L-ala-D-glu-meso-2,6-diaminopimeloyl-D-ala-D-ala + 0.139553 UTP + 0.409798 L-Valine + 0.000330231 Zinc => 52.2462 ADP + 52.2462 H+ + 52.242 Phosphate + 0.749462 Diphosphate